# Homologous recombination - Sulfuriroseicoccus oceanibius
KEGG pathway soa03440
Organism: Sulfuriroseicoccus oceanibius (Prokaryotes > Bacteria > Verrucomicrobiota > Sulfuriroseicoccus)
Projected from a reference pathway through KEGG orthologs, so not all of it need apply to this organism.
Class: Genetic Information Processing > Replication and repair

## Genes
  recJ (G3M56_013990): single-stranded-DNA-specific exonuclease RecJ [K07462; EC 3.1.-.-]
  ssb (G3M56_004230): single-stranded DNA-binding protein [K03111]
  recF (G3M56_004980): DNA replication and repair protein RecF [K03629]
  recO (G3M56_005530): DNA repair protein RecO [K03584]
  recR (G3M56_008940): recombination protein RecR [K06187]
  recA (G3M56_003320): recombinase RecA [K03553]
  polA (G3M56_000700): DNA polymerase I [K02335; EC 2.7.7.7]
  ruvA (G3M56_006830): Holliday junction branch migration protein RuvA [K03550]
  ruvB (G3M56_005385): Holliday junction branch migration DNA helicase RuvB [K03551; EC 5.6.2.4]
  ruvC (G3M56_014125): crossover junction endodeoxyribonuclease RuvC [K01159; EC 3.1.21.10]
  recG (G3M56_002450): ATP-dependent DNA helicase RecG [K03655; EC 5.6.2.4]
  G3M56_004530: ATP-dependent RecD-like DNA helicase [K03581; EC 3.1.11.5]
  dnaE (G3M56_003190): DNA polymerase III subunit alpha [K02337; EC 2.7.7.7]
  dnaN (G3M56_000010): DNA polymerase III subunit beta [K02338; EC 2.7.7.7]
  dnaX (G3M56_009955): DNA polymerase III subunit gamma/tau [K02343; EC 2.7.7.7]
  holA (G3M56_002815): DNA polymerase III subunit delta [K02340; EC 2.7.7.7]
  G3M56_000685: hypothetical protein [K02341; EC 2.7.7.7]
  G3M56_012700: 3'-5' exonuclease [K02342; EC 2.7.7.7]
  priA (G3M56_004845): primosomal protein N' [K04066; EC 5.6.2.4]
